Organism: Lupinus albus
Source: MapMan bin assignment (PLAZA 5.0)

Genes assigned to this bin (1):
- Lalb_Chr06g0164661

MapMan bin: DNA damage response > nonhomologous end-joining (NHEJ) repair > Ku70-Ku80 helicase complex > component KU70
Identifier: 14.4.1.1
Parent bin: DNA damage response > nonhomologous end-joining (NHEJ) repair > Ku70-Ku80 helicase complex
